Organism: [Mycoplasma] phocae. Proteins placed by automatic annotation (unreviewed entries).

Sub-pathway: deamido-NAD(+) from nicotinate D-ribonucleotide
Step 1 of 1: nicotinate-nucleotide adenylyltransferase (EC 2.7.7.18). Genes: nadD (DA803_02130, A0A2Z5IQ86)
  nicotinate beta-D-ribonucleotide + ATP + H(+) = deamido-NAD(+) + diphosphate [RHEA:22860]

Sub-pathway: NAD(+) from deamido-NAD(+) (ammonia route)
Step 1 of 1: NAD(+) synthase (EC 6.3.1.5). Genes: nadE (DA803_01430, A0A2Z5IR78)
  deamido-NAD(+) + NH4(+) + ATP = AMP + diphosphate + NAD(+) + H(+) [RHEA:21188]

Pathway: NAD(+) biosynthesis (cofactor biosynthesis) in [Mycoplasma] phocae.
